# Galactose metabolism - Nitrospira japonica
KEGG pathway nja00052
Organism: Nitrospira japonica (Prokaryotes > Bacteria > Nitrospirota > Nitrospira)
Derived from the reference map by orthology, which does not show that the pathway is active here.
Class: Metabolism > Carbohydrate metabolism

## Galactose degradation, Leloir pathway, galactose => alpha-D-glucose-1P (module M00632, partly present)
1) D-Galactose => alpha-D-Galactose. Reaction R10619. No gene is listed for this step.
2) alpha-D-Galactose => alpha-D-Galactose 1-phosphate. Reaction R01092. No gene is listed for this step.
3) alpha-D-Galactose 1-phosphate + UDP-glucose <=> UDP-alpha-D-galactose + D-Glucose 1-phosphate. UDP-glucose + alpha-D-Galactose 1-phosphate <=> D-Glucose 1-phosphate + UDP-alpha-D-galactose (R00955, EC 2.7.7.12). Catalysed by UDPglucose--hexose-1-phosphate uridylyltransferase: galT (NSJP_0217).
4) UDP-alpha-D-galactose <=> UDP-glucose. UDP-glucose <=> UDP-alpha-D-galactose (R00291, EC 5.1.3.2). Catalysed by UDP-glucose 4-epimerase: NSJP_0475, NSJP_4146, NSJP_4137.

## Further reactions
* D-Tagatose 6-phosphate <=> D-Tagatose 1,6-bisphosphate. D-Tagatose 6-phosphate + ATP <=> D-Tagatose 1,6-bisphosphate + ADP (R03236, EC 2.7.1.11). Catalysed by 6-phosphofructokinase 1: NSJP_0907; ATP-dependent phosphofructokinase / diphosphate-dependent phosphofructokinase: pfkA (NSJP_2864).
* D-Tagatose 6-phosphate <=> D-Tagatose 1,6-bisphosphate. CTP + D-Tagatose 6-phosphate <=> CDP + D-Tagatose 1,6-bisphosphate (R03237, EC 2.7.1.11). Catalysed by 6-phosphofructokinase 1: NSJP_0907.
* D-Tagatose 6-phosphate <=> D-Tagatose 1,6-bisphosphate. UTP + D-Tagatose 6-phosphate <=> UDP + D-Tagatose 1,6-bisphosphate (R03238, EC 2.7.1.11). Catalysed by 6-phosphofructokinase 1: NSJP_0907.
* D-Tagatose 6-phosphate <=> D-Tagatose 1,6-bisphosphate. ITP + D-Tagatose 6-phosphate <=> IDP + D-Tagatose 1,6-bisphosphate (R03239, EC 2.7.1.11). Catalysed by 6-phosphofructokinase 1: NSJP_0907.
* alpha-D-Glucose <=> alpha-D-Glucose 6-phosphate. ATP + alpha-D-Glucose <=> ADP + alpha-D-Glucose 6-phosphate (R01786, EC 2.7.1.2). Catalysed by glucokinase: glk (NSJP_1399).
* Sucrose => D-Glucose + D-Fructose. Sucrose + H2O <=> D-Fructose + D-Glucose (R00801, EC 3.2.1.20). Catalysed by alpha-glucosidase: aglA (NSJP_2562).
* D-Glucose 1-phosphate <=> UDP-glucose. UTP + D-Glucose 1-phosphate <=> Diphosphate + UDP-glucose (R00289, EC 2.7.7.9). Catalysed by UTP--glucose-1-phosphate uridylyltransferase: galU (NSJP_0023).
* D-Glucose 1-phosphate <=> alpha-D-Glucose 6-phosphate (R00959, EC 5.4.2.2). Catalysed by phosphoglucomutase: pgm (NSJP_2853); phosphomannomutase / phosphoglucomutase: algC (NSJP_4120).
